A KEGG organism pathway
Organism: Streptomyces profundus (Prokaryotes > Bacteria > Actinomycetota > Streptomyces)
Projected from a reference pathway through KEGG orthologs, so not all of it need apply to this organism.

## Reaction sequence 1
1. beta-D-Glucose 6-phosphate => D-Glucono-1,5-lactone 6-phosphate. beta-D-Glucose 6-phosphate + NADP+ <=> D-Glucono-1,5-lactone 6-phosphate + NADPH + H+ (R02736, EC 1.1.1.363, 1.1.1.49). Catalysed by glucose-6-phosphate 1-dehydrogenase: zwf (K4G22_04530), zwf (K4G22_29395). Alternatively: beta-D-Glucose 6-phosphate + NAD+ <=> D-Glucono-1,5-lactone 6-phosphate + NADH + H+ (R10907, EC 1.1.1.363). Catalysed by glucose-6-phosphate 1-dehydrogenase: zwf.
2. D-Glucono-1,5-lactone 6-phosphate => 6-Phospho-D-gluconate. D-Glucono-1,5-lactone 6-phosphate + H2O <=> 6-Phospho-D-gluconate (R02035, EC 3.1.1.31). Catalysed by 6-phosphogluconolactonase: pgl (K4G22_04540); 6-phosphogluconolactonase: K4G22_03140.
3. 6-Phospho-D-gluconate => D-Ribulose 5-phosphate. 6-Phospho-D-gluconate + NADP+ <=> D-Ribulose 5-phosphate + CO2 + NADPH + H+ (R01528, EC 1.1.1.44). Catalysed by 6-phosphogluconate dehydrogenase: gnd (K4G22_14810), gndA (K4G22_28955). Alternatively: 6-Phospho-D-gluconate + NAD+ <=> D-Ribulose 5-phosphate + CO2 + NADH + H+ (R10221, EC 1.1.1.343). Catalysed by 6-phosphogluconate dehydrogenase: gnd, gndA.
4. D-Ribulose 5-phosphate <=> D-Xylulose 5-phosphate (R01529, EC 5.1.3.1). Catalysed by ribulose-phosphate 3-epimerase: rpe (K4G22_01335).
5. From the product of step 3: D-Ribulose 5-phosphate <=> D-Ribose 5-phosphate. D-Ribose 5-phosphate <=> D-Ribulose 5-phosphate (R01056, EC 5.3.1.6). Catalysed by ribose 5-phosphate isomerase B: K4G22_21090.
6. D-Ribose 5-phosphate + D-Xylulose 5-phosphate <=> Sedoheptulose 7-phosphate + D-Glyceraldehyde 3-phosphate. Sedoheptulose 7-phosphate + D-Glyceraldehyde 3-phosphate <=> D-Ribose 5-phosphate + D-Xylulose 5-phosphate (R01641, EC 2.2.1.1). Catalysed by transketolase: tkt (K4G22_04520), K4G22_28895, K4G22_30550.
7. Sedoheptulose 7-phosphate + D-Glyceraldehyde 3-phosphate <=> D-Erythrose 4-phosphate + D-Fructose 6-phosphate (R08575, EC 2.2.1.2). Catalysed by transaldolase: tal (K4G22_04525).
8. D-Erythrose 4-phosphate + D-Xylulose 5-phosphate <=> D-Fructose 6-phosphate + D-Glyceraldehyde 3-phosphate. D-Fructose 6-phosphate + D-Glyceraldehyde 3-phosphate <=> D-Erythrose 4-phosphate + D-Xylulose 5-phosphate (R01067, EC 2.2.1.1). Catalysed by transketolase: tkt, K4G22_28895, K4G22_30550.
9. D-Fructose 6-phosphate <=> alpha-D-Glucose 6-phosphate. alpha-D-Glucose 6-phosphate <=> D-Fructose 6-phosphate (R13199, EC 5.3.1.9). Catalysed by glucose-6-phosphate isomerase: pgi (K4G22_04545).
10. alpha-D-Glucose 6-phosphate <=> beta-D-Glucose 6-phosphate (R02739, EC 5.3.1.9). Catalysed by glucose-6-phosphate isomerase: pgi.

## Reaction sequence 2 (genes listed for only part of it)
1. D-Ribulose 5-phosphate + Formaldehyde <=> D-arabino-Hex-3-ulose 6-phosphate. Reaction R05338. No gene is listed for this step.
2. D-arabino-Hex-3-ulose 6-phosphate <=> D-Fructose 6-phosphate. Reaction R05339. No gene is listed for this step.
3. D-Fructose 6-phosphate => D-Fructose 1,6-bisphosphate. ATP + D-Fructose 6-phosphate <=> ADP + D-Fructose 1,6-bisphosphate (R00756, EC 2.7.1.11). Catalysed by ATP-dependent phosphofructokinase / diphosphate-dependent phosphofructokinase: K4G22_06960.
4. D-Fructose 1,6-bisphosphate <=> D-Glyceraldehyde 3-phosphate. D-Fructose 1,6-bisphosphate <=> Glycerone phosphate + D-Glyceraldehyde 3-phosphate (R01068, EC 4.1.2.13). Catalysed by fructose-bisphosphate aldolase, class II: fbaA (K4G22_12990), K4G22_17010.

## Further reactions
* 2-Dehydro-3-deoxy-6-phospho-D-gluconate <=> D-Glyceraldehyde 3-phosphate + Pyruvate (R05605, EC 4.1.2.14). Catalysed by 2-dehydro-3-deoxyphosphogluconate aldolase / (4S)-4-hydroxy-2-oxoglutarate aldolase: K4G22_07740, K4G22_18115, eda (K4G22_30235).
* D-Ribose 5-phosphate <=> 5-Phospho-alpha-D-ribose 1-diphosphate. ATP + D-Ribose 5-phosphate <=> AMP + 5-Phospho-alpha-D-ribose 1-diphosphate (R01049, EC 2.7.6.1). Catalysed by ribose-phosphate pyrophosphokinase: K4G22_18305, K4G22_18425.
* 2-Dehydro-3-deoxy-D-gluconate => 2-Dehydro-3-deoxy-6-phospho-D-gluconate. ATP + 2-Dehydro-3-deoxy-D-gluconate <=> ADP + 2-Dehydro-3-deoxy-6-phospho-D-gluconate (R01541, EC 2.7.1.45). Catalysed by 2-dehydro-3-deoxygluconokinase: K4G22_07735, K4G22_29080, K4G22_30240.
* D-Xylulose 5-phosphate => D-Glyceraldehyde 3-phosphate. D-Xylulose 5-phosphate + Orthophosphate <=> Acetyl phosphate + D-Glyceraldehyde 3-phosphate + H2O (R01621, EC 4.1.2.9). Catalysed by xylulose-5-phosphate/fructose-6-phosphate phosphoketolase: K4G22_08025.
* D-Fructose 6-phosphate <=> D-Fructose 1,6-bisphosphate. Diphosphate + D-Fructose 6-phosphate <=> Orthophosphate + D-Fructose 1,6-bisphosphate (R00764, EC 2.7.1.90). Catalysed by ATP-dependent phosphofructokinase / diphosphate-dependent phosphofructokinase: K4G22_06960.
* D-Fructose 1,6-bisphosphate => D-Fructose 6-phosphate. D-Fructose 1,6-bisphosphate + H2O <=> D-Fructose 6-phosphate + Orthophosphate (R00762, EC 3.1.3.11). Catalysed by fructose-1,6-bisphosphatase II: glpX (K4G22_09350).
* alpha-D-Glucose 6-phosphate <=> beta-D-Fructose 6-phosphate (R02740, EC 5.3.1.9). Catalysed by glucose-6-phosphate isomerase: pgi.
* D-Gluconic acid => 6-Phospho-D-gluconate. ATP + D-Gluconic acid <=> ADP + 6-Phospho-D-gluconate (R01737, EC 2.7.1.12). Catalysed by gluconokinase: K4G22_28690.
* D-Glucono-1,5-lactone => D-Gluconic acid. D-Glucono-1,5-lactone + H2O <=> D-Gluconic acid (R01519, EC 3.1.1.17). Catalysed by gluconolactonase: K4G22_16275.
* D-Ribose <=> D-Ribose 5-phosphate. ATP + D-Ribose <=> ADP + D-Ribose 5-phosphate (R01051, EC 2.7.1.15). Catalysed by ribokinase: K4G22_11065, K4G22_26380, K4G22_27865.
* 2-Deoxy-D-ribose 5-phosphate <=> D-Glyceraldehyde 3-phosphate. 2-Deoxy-D-ribose 5-phosphate <=> D-Glyceraldehyde 3-phosphate + Acetaldehyde (R01066, EC 4.1.2.4). Catalysed by deoxyribose-phosphate aldolase: deoC (K4G22_09985), deoC (K4G22_11040).
* Deoxyribose <=> 2-Deoxy-D-ribose 5-phosphate. 2-Deoxy-D-ribose 5-phosphate + ADP <=> Deoxyribose + ATP (R02750, EC 2.7.1.15). Catalysed by ribokinase: K4G22_11065, K4G22_26380, K4G22_27865.

This pathway is Pentose phosphate pathway - Streptomyces profundus.
KEGG pathway sprf00030
Class: Metabolism > Carbohydrate metabolism

The pentose phosphate pathway is a process of glucose turnover that produces NADPH as reducing equivalents and pentoses as essential parts of nucleotides. There are two different phases in the pathway. One is irreversible oxidative phase in which glucose-6P is converted to ribulose-5P by oxidative decarboxylation, and NADPH is generated. The other is reversible non-oxidative phase in which phosphorylated sugars are interconverted to generate xylulose-5P, ribulose-5P, and ribose-5P. Phosphoribosyl pyrophosphate (PRPP) formed from ribose-5P is an activated compound used in the biosynthesis of histidine and purine/pyrimidine nucleotides. This pathway map also shows the Entner-Doudoroff pathway where 6-P-gluconate is dehydrated and then cleaved into pyruvate and glyceraldehyde-3P.

## Modules complete in this genome
* Pentose phosphate pathway (Pentose phosphate cycle) (M00004)
* PRPP biosynthesis, ribose-5P => PRPP (M00005)
* Pentose phosphate pathway, oxidative phase, glucose-6P => ribulose-5P (M00006)
* Pentose phosphate pathway, non-oxidative phase, fructose-6P => ribose-5P (M00007)
